Carbohydrate-active enzymes of one genome, by CAZy family (locus or protein name [GenBank protein]).
Glycoside Hydrolases (GH) in 22 proteins; GlycosylTransferases (GT) in 28 proteins; Polysaccharide Lyases (PL) in 1 proteins; Carbohydrate Esterases (CE) in 3 proteins; Carbohydrate-Binding Modules (CBM) in 8 proteins

GH3
  BA177_07830 [ANO51124.1]
GH4
  BA177_04085 [ANO50500.1]
GH23
  BA177_14490 [ANO52240.1]
  BA177_11065 [ANO53169.1]
  BA177_06095 [ANO53044.1]
GH23+CBM50+CBM50
  BA177_03085 [ANO50333.1]
GH23+CBM50+CBM50+CBM50
  BA177_06580 [ANO50912.1]
GH73
  BA177_07285 [ANO51035.1]
GH77
  BA177_01870 [ANO52914.1]
GH103
  BA177_12615 [ANO51932.1]
  BA177_12285 [ANO51874.1]
GH116
  BA177_04520 [ANO50576.1]
GH171
  BA177_01820 [ANO50122.1]
GH172
  BA177_04515 [ANO50575.1]
  BA177_05115 [ANO50667.1]
GHnc
  BA177_15290 [ANO52370.1]
  BA177_16710 [ANO52604.1]
  BA177_01190 [ANO52897.1]
  BA177_09475 [ANO51400.1]
  BA177_12620 [ANO51933.1]
GT2
  BA177_06815 [ANO50957.1]
  BA177_06840 [ANO50961.1]
  BA177_06660 [ANO50928.1]
GT4
  BA177_06855 [ANO50964.1]
  BA177_12175 [ANO51856.1]
  BA177_06675 [ANO50931.1]
  BA177_06920 [ANO50976.1]
  BA177_13985 [ANO52153.1]
  BA177_06570 [ANO50910.1]
  BA177_06845 [ANO50962.1]
  BA177_06880 [ANO50969.1]
  BA177_06860 [ANO50965.1]
  BA177_03540 [ANO50404.1]
GT5
  BA177_04660 [ANO50595.1]
GT9
  BA177_03065 [ANO50329.1]
  BA177_03060 [ANO50328.1]
GT19
  BA177_07615 [ANO53082.1]
GT26
  BA177_06680 [ANO50932.1]
GT28
  BA177_14160 [ANO52184.1]
GT30
  BA177_14455 [ANO52233.1]
GT32
  BA177_06640 [ANO50924.1]
GT35
  BA177_11530 [ANO51746.1]
GT51
  BA177_11630 [ANO51764.1]
  BA177_14930 [ANO52308.1]
  BA177_17915 [ANO52813.1]
GT119
  BA177_12610 [ANO53211.1]
  BA177_14165 [ANO52185.1]
GT121
  BA177_06850 [ANO50963.1]
PL9
  BA177_06925 [ANO50977.1]
CE4
  BA177_15365 [ANO52383.1]
CE9
  BA177_01810 [ANO50120.1]
CE11
  BA177_14125 [ANO52178.1]
CBM48+GH13
  BA177_11525 [ANO51745.1]
  BA177_11535 [ANO51747.1]
CBM50
  BA177_15860 [ANO52462.1]
  BA177_07685 [ANO51099.1]
  BA177_10875 [ANO51640.1]
  BA177_00480 [ANO52882.1]

The entry described above is Woeseia oceani XK5.